A KEGG organism pathway
Organism: Methylorubrum zatmanii (Prokaryotes > Bacteria > Alphaproteobacteria > Methylorubrum)
Derived from the reference map by orthology, which does not show that the pathway is active here.

## Reaction sequence 1
(1) Phosphoenolpyruvate + CO2 => Oxaloacetate. Orthophosphate + Oxaloacetate <=> H2O + Phosphoenolpyruvate + CO2 (R00345, EC 4.1.1.31). Catalysed by phosphoenolpyruvate carboxylase: B2G69_04640, B2G69_16665.
(2) Oxaloacetate => (S)-Malate. (S)-Malate + NAD+ <=> Oxaloacetate + NADH + H+ (R00342, EC 1.1.1.37). Catalysed by malate dehydrogenase: B2G69_15875.

## Reaction sequence 2
(1) (S)-Malate <=> Pyruvate + CO2. (S)-Malate + NADP+ <=> Pyruvate + CO2 + NADPH + H+ (R00216, EC 1.1.1.40). Catalysed by malate dehydrogenase (oxaloacetate-decarboxylating)(NADP+): B2G69_11120.
(2) Pyruvate => Phosphoenolpyruvate. ATP + Pyruvate + Orthophosphate <=> AMP + Phosphoenolpyruvate + Diphosphate (R00206, EC 2.7.9.1). Catalysed by pyruvate, orthophosphate dikinase: B2G69_22020.

## Reaction sequence 3 (genes listed for only part of it)
(1) CO2 + D-Ribulose 1,5-bisphosphate => 3-Phospho-D-glycerate. Reaction R00024. No gene is listed for this step.
(2) 3-Phospho-D-glycerate => 3-Phospho-D-glyceroyl phosphate. ATP + 3-Phospho-D-glycerate <=> ADP + 3-Phospho-D-glyceroyl phosphate (R01512, EC 2.7.2.3). Catalysed by phosphoglycerate kinase: B2G69_19455.
(3) 3-Phospho-D-glyceroyl phosphate => D-Glyceraldehyde 3-phosphate. D-Glyceraldehyde 3-phosphate + Orthophosphate + NAD+ <=> 3-Phospho-D-glyceroyl phosphate + NADH + H+ (R01061, EC 1.2.1.12). Catalysed by glyceraldehyde 3-phosphate dehydrogenase (phosphorylating): B2G69_19445.
(4) D-Glyceraldehyde 3-phosphate <=> Glycerone phosphate (R01015, EC 5.3.1.1). Catalysed by triosephosphate isomerase (TIM): B2G69_05300.
(5) D-Glyceraldehyde 3-phosphate + Glycerone phosphate => D-Fructose 1,6-bisphosphate. D-Fructose 1,6-bisphosphate <=> Glycerone phosphate + D-Glyceraldehyde 3-phosphate (R01068, EC 4.1.2.13). Catalysed by fructose-bisphosphate aldolase, class II: B2G69_19460.
(6) D-Fructose 1,6-bisphosphate => D-Fructose 6-phosphate. D-Fructose 1,6-bisphosphate + H2O <=> D-Fructose 6-phosphate + Orthophosphate (R00762, EC 3.1.3.11). Catalysed by fructose-1,6-bisphosphatase I: B2G69_11875; fructose-1,6-bisphosphatase II / sedoheptulose-1,7-bisphosphatase: B2G69_17295.
(7) D-Fructose 6-phosphate + D-Glyceraldehyde 3-phosphate <=> D-Erythrose 4-phosphate + D-Xylulose 5-phosphate (R01067, EC 2.2.1.1). Catalysed by transketolase: B2G69_04485, B2G69_17910, B2G69_17915.
(8) D-Erythrose 4-phosphate + Glycerone phosphate => Sedoheptulose 1,7-bisphosphate. Sedoheptulose 1,7-bisphosphate <=> Glycerone phosphate + D-Erythrose 4-phosphate (R01829, EC 4.1.2.13). Catalysed by fructose-bisphosphate aldolase, class II: B2G69_19460.
(9) From the product of step 7: D-Erythrose 4-phosphate + D-Fructose 6-phosphate => Sedoheptulose 7-phosphate + D-Glyceraldehyde 3-phosphate. Sedoheptulose 7-phosphate + D-Glyceraldehyde 3-phosphate <=> D-Erythrose 4-phosphate + D-Fructose 6-phosphate (R08575, EC 2.2.1.2). Catalysed by transaldolase / glucose-6-phosphate isomerase: B2G69_04490.
(10) From the product of step 8: Sedoheptulose 1,7-bisphosphate => Sedoheptulose 7-phosphate. Sedoheptulose 1,7-bisphosphate + H2O <=> Sedoheptulose 7-phosphate + Orthophosphate (R01845, EC 3.1.3.11, 3.1.3.37). Catalysed by fructose-1,6-bisphosphatase II / sedoheptulose-1,7-bisphosphatase: B2G69_17295.
(11) Sedoheptulose 7-phosphate + D-Glyceraldehyde 3-phosphate <=> D-Ribose 5-phosphate + D-Xylulose 5-phosphate (R01641, EC 2.2.1.1). Catalysed by transketolase: B2G69_04485, B2G69_17910, B2G69_17915.
(12) D-Ribose 5-phosphate <=> D-Ribulose 5-phosphate (R01056, EC 5.3.1.6). Catalysed by ribose 5-phosphate isomerase A: B2G69_19095.
(13) From the product of step 11: D-Xylulose 5-phosphate => D-Ribulose 5-phosphate. D-Ribulose 5-phosphate <=> D-Xylulose 5-phosphate (R01529, EC 5.1.3.1). Catalysed by ribulose-phosphate 3-epimerase: B2G69_11935.
(14) D-Ribulose 5-phosphate => D-Ribulose 1,5-bisphosphate. ATP + D-Ribulose 5-phosphate <=> ADP + D-Ribulose 1,5-bisphosphate (R01523, EC 2.7.1.19). Catalysed by phosphoribulokinase: B2G69_11880.

## Further reactions
Oxaloacetate => Phosphoenolpyruvate. ATP + Oxaloacetate <=> ADP + Phosphoenolpyruvate + CO2 (R00341, EC 4.1.1.49). Catalysed by phosphoenolpyruvate carboxykinase (ATP): B2G69_15855.

Name of this pathway: Carbon fixation in photosynthetic organisms - Methylorubrum zatmanii
KEGG pathway mza00710
Class: Metabolism > Energy metabolism

## Modules complete in this genome
CAM (Crassulacean acid metabolism), dark (M00168)
CAM (Crassulacean acid metabolism), light (M00169)
